# Epstein-Barr virus infection - Globicephala melas (long-finned pilot whale)
KEGG pathway gmf05169
Organism: Globicephala melas (long-finned pilot whale) (Eukaryotes > Animals > Mammals > Artiodactyla)
Genes are placed on KEGG's reference pathway by orthology. The organism may not use every step.
Class: Human Diseases > Infectious disease: viral

## Interactions and regulation (reference wiring, genes placed by orthology)
Key: -> activation, -| inhibition, => induced expression, =| repressed expression, --- binding, -+- dissociation, ..> indirect effect, -/- lost interaction, ... state change.
TLR2 -> MYD88
MYD88 -> IRAK4/IRAK1
IRAK4/IRAK1 -> TAB1/TAB2
the complex of TRAF6 + MAP3K7 + TAB1/TAB2 -> CHUK/IKBKB/IKBKG (phosphorylation)
CHUK/IKBKB/IKBKG phosphorylates NFKBIB/NFKBIA
NFKB1/RELA -+- NFKBIB/NFKBIA
NFKB1/RELA => TNF; IL6
FAS -> FADD
FADD -> CASP8
CASP8 -> CASP3; BID
BID -> BAX/BAK1
BAX/BAK1 -> 115844869 [CYC] (indirect effect)
115844869 [CYC] -> APAF1
APAF1 -> CASP9
CASP9 -> CASP3
EIF2AK2 -> FADD
TRAF3 -> the complex of TBK1 + IKBKE
the complex of TBK1 + IKBKE -> IRF7; IRF3 (phosphorylation)
IRF3 => 115839003 [IFNA]/132597485 [IFNA]/132597487 [IFNA]; IFNB1
IRF7 => 115839003 [IFNA]/132597485 [IFNA]/132597487 [IFNA]; IFNB1
IFNB1 group (IFNB1, 115839003 [IFNA], 132597485 [IFNA], 132597487 [IFNA]) -> IFNAR1/IFNAR2
IFNAR1/IFNAR2 -> JAK1; TYK2
JAK1 -> the complex of STAT1 + STAT2 + IRF9
the complex of STAT1 + STAT2 + IRF9 => EIF2AK2; OAS2; IRF7; CXCL10; ISG15
TYK2 -> the complex of STAT1 + STAT2 + IRF9
the complex of TAP1/TAP2 + TAPBP --- the complex of PDIA3 + CALR
the complex of PDIA3 + CALR --- 115849437 [MHC1]
115849437 [MHC1] --- B2M/115850309 [B2M]
the complex of SIN3A + SAP30L/SAP30 + NCOR2 + HDAC1/HDAC2 -| RBPJL/115839923 [RBPSUH]
RBPJL/115839923 [RBPSUH] => CR2; HES1; RUNX3; MYC
USP7 -> TP53
TP53 => CDKN1A; GADD45G/GADD45B/GADD45A; BAX; BAK1; DDB2; POLK
TRAF3/TRAF5 -> PIK3CA group (PIK3CA, PIK3CB, PIK3CD, PIK3R1, PIK3R3, PIK3R2); MAP3K14 (indirect effect)
MAP3K14 -> CHUK (phosphorylation)
CHUK -> NFKB2 (phosphorylation)
NFKB2 => ENTPD3/ENTPD1; CD40; CD44; ITGAL; CD58; ICAM1; VIM; TNFAIP3; BCL2
PIK3CA group -> Phosphatidylinositol-3,4,5-trisphosphate
Phosphatidylinositol-3,4,5-trisphosphate -> AKT3/AKT2/AKT1
NFKB1/RELA => ENTPD3/ENTPD1; CD40; CD44; ITGAL; CD58; ICAM1; VIM; TNFAIP3; BCL2
MDM2 -| TP53 (ubiquitination)
TRADD -> MAP3K14 (indirect effect)
TRADD -> the complex of TRAF6 + TAB1/TAB2 + MAP3K7; the complex of TRAF2 + RIPK1
the complex of TRAF2 + RIPK1 -> MAP2K3/MAP2K6
MAP2K3/MAP2K6 -> MAPK11 group (MAPK11, MAPK12, MAPK13, MAPK14) (phosphorylation)
MAPK11 group -> JUN (phosphorylation)
JUN => ENTPD3/ENTPD1; CD40; CD44; ITGAL; CD58; ICAM1; VIM; TNFAIP3; BCL2
MAP3K7 -> CHUK/IKBKB/IKBKG; MAP2K4/MAP2K7 (phosphorylation)
MAP2K4/MAP2K7 -> MAPK9/MAPK10/MAPK8 (phosphorylation)
MAPK9/MAPK10/MAPK8 -> JUN (phosphorylation)
NEDD4 -| LYN; SYK (ubiquitination)
SYK -> PIK3CA group
PIK3CA group -> RAC1
LYN -> PIK3CA group
JAK3 -> the complex of STAT1 + STAT3
SKP2 -| CDKN1B (ubiquitination)
CDKN1B -| the complex of CDK4/CDK6 + CCND1/CCND2/CCND3; the complex of CDK2 + CCNA2 group (CCNA2, CCNA1, CCNE2, CCNE1)
the complex of CDK2 + CCNA2 group phosphorylates RB1
RB1 -+- E2F1/E2F2/E2F3
the complex of CDK4/CDK6 + CCND1/CCND2/CCND3 phosphorylates RB1
CDKN1A -| the complex of CDK4/CDK6 + CCND1/CCND2/CCND3; the complex of CDK2 + CCNA2 group
SKP2 -> RB1 (ubiquitination)
LYN -> the complex of BTK + BLNK
LYN -> LYN (indirect effect)
the complex of BTK + BLNK -> PLCG2
PLCG2 -> D-myo-Inositol 1,4,5-trisphosphate
SYK -> the complex of BTK + BLNK
SYK -> SYK (indirect effect)

## Genes
PIK3CA (115856680): (RefSeq) phosphatidylinositol 4,5-bisphosphate 3-kinase catalytic subunit alpha isoform [K00922; EC 2.7.1.153]
PIK3CB (115862047): (RefSeq) phosphatidylinositol 4,5-bisphosphate 3-kinase catalytic subunit beta isoform isoform X1 [K00922; EC 2.7.1.153]
PIK3CD (115864996): (RefSeq) phosphatidylinositol 4,5-bisphosphate 3-kinase catalytic subunit delta isoform isoform X1 [K00922; EC 2.7.1.153]
ENTPD3 (115846916): apyrase [K01510; EC 3.6.1.5]
ENTPD1 (115857821): apyrase [K01510; EC 3.6.1.5]
APAF1 (115852978): apoptotic protease-activating factor [K02084]
CDK4 (115858543): cyclin-dependent kinase 4 [K02089; EC 2.7.11.22]
CDK6 (115853701): cyclin-dependent kinase 6 [K02091; EC 2.7.11.22]
BAX (115862184): apoptosis regulator BAX [K02159]
BCL2 (115859314): apoptosis regulator Bcl-2 [K02161]
CASP3 (115839337): caspase 3 [K02187; EC 3.4.22.56]
CDK2 (115858619): cyclin-dependent kinase 2 [K02206; EC 2.7.11.22]
FADD (115840406): FAS-associated death domain protein [K02373]
NFKB1 (115846416): nuclear factor NF-kappa-B p105 subunit [K02580]
NFKBIB (115862461): NF-kappa-B inhibitor beta [K02581]
PIK3R1 (115846155): (RefSeq) phosphatidylinositol 3-kinase regulatory subunit alpha isoform X1 [K02649]
PIK3R3 (115860360): (RefSeq) phosphatidylinositol 3-kinase regulatory subunit gamma isoform X1 [K02649]
PIK3R2 (115865378): (RefSeq) phosphatidylinositol 3-kinase regulatory subunit beta isoform X1 [K02649]
RIPK1 (115866217): receptor-interacting serine/threonine-protein kinase 1 [K02861; EC 2.7.11.1]
PSMD2 (115856055): 26S proteasome regulatory subunit N1 [K03028]
PSMD4 (115846979): 26S proteasome regulatory subunit N10 [K03029]
PSMD14 (115851019): 26S proteasome regulatory subunit N11 [K03030]
PSMD8 (115862482): 26S proteasome regulatory subunit N12 [K03031]
PSMD1 (115863331): 26S proteasome regulatory subunit N2 [K03032]
PSMD3 (115843819): 26S proteasome regulatory subunit N3 [K03033]
PSMD12 (115845454): 26S proteasome regulatory subunit N5 [K03035]
PSMD11 (115856106): 26S proteasome regulatory subunit N6 [K03036]
PSMD6 (115859054): 26S proteasome regulatory subunit N7 [K03037]
PSMD7 (115856875): 26S proteasome regulatory subunit N8 [K03038]
PSMD13 (115849541): 26S proteasome regulatory subunit N9 [K03039]
PSMC2 (115840881): 26S proteasome regulatory subunit T1 [K03061]
PSMC1 (115867338): 26S proteasome regulatory subunit T2 [K03062]
PSMC4 (115862437): 26S proteasome regulatory subunit T3 [K03063]
PSMC6 (115852296): 26S proteasome regulatory subunit T4 [K03064]
PSMC3 (115857464): 26S proteasome regulatory subunit T5 [K03065]
PSMC5 (115845469): 26S proteasome regulatory subunit T6 [K03066]
TNF (115849411): (RefSeq) tumor necrosis factor [K03156]
CD40 (115848219): tumor necrosis factor receptor superfamily member 5 [K03160]
TRADD (115856958): tumor necrosis factor receptor type 1-associated DEATH domain protein [K03171]
TRAF2 (115842887): TNF receptor-associated factor 2 [K03173; EC 2.3.2.27]
TRAF3 (115867205): TNF receptor-associated factor 3 [K03174]
TRAF6 (115857534): (RefSeq) TNF receptor-associated factor 6 isoform X1 [K03175; EC 2.3.2.27]
POLK (115846799): DNA polymerase kappa [K03511; EC 2.7.7.7]
SKP2 (115845614): F-box and leucine-rich repeat protein 1 (S-phase kinase-associated protein 2) [K03875]
CR2 (138842337): complement receptor type 2 [K04012]
MYC (115863233): Myc proto-oncogene protein [K04377]
FAS (115857754): tumor necrosis factor receptor superfamily member 6 [K04390]
RAC1 (115846836): (RefSeq) ras-related C3 botulinum toxin substrate 1 [K04392]
CASP8 (115852188): caspase 8 [K04398; EC 3.4.22.61]
CASP9 (115864256): caspase 9 [K04399; EC 3.4.22.62]
GADD45G (115840078): growth arrest and DNA-damage-inducible protein [K04402]
GADD45B (115846604): growth arrest and DNA-damage-inducible protein [K04402]
GADD45A (115858245): growth arrest and DNA-damage-inducible protein [K04402]
TAB1 (115852779): TAK1-binding protein 1 [K04403]
TAB2 (115851342): TAK1-binding protein 2 [K04404]
MAP3K7 (115854857): mitogen-activated protein kinase kinase kinase 7 [K04427; EC 2.7.11.25]
MAP2K4 (115855808): mitogen-activated protein kinase kinase 4 [K04430; EC 2.7.12.2]
MAP2K7 (115865138): mitogen-activated protein kinase kinase 7 [K04431; EC 2.7.12.2]
MAP2K3 (115855723): mitogen-activated protein kinase kinase 3 [K04432; EC 2.7.12.2]
MAP2K6 (115842766): mitogen-activated protein kinase kinase 6 [K04433; EC 2.7.12.2]
MAPK9 (115846189): mitogen-activated protein kinase 8/9/10 (c-Jun N-terminal kinase) [K04440; EC 2.7.11.24]
MAPK10 (115847309): mitogen-activated protein kinase 8/9/10 (c-Jun N-terminal kinase) [K04440; EC 2.7.11.24]
MAPK8 (115847633): mitogen-activated protein kinase 8/9/10 (c-Jun N-terminal kinase) [K04440; EC 2.7.11.24]
MAPK11 (115852631): p38 MAP kinase [K04441; EC 2.7.11.24]
MAPK12 (115852632): p38 MAP kinase [K04441; EC 2.7.11.24]
MAPK13 (115860778): p38 MAP kinase [K04441; EC 2.7.11.24]
MAPK14 (115860779): p38 MAP kinase [K04441; EC 2.7.11.24]
JUN (115860470): transcription factor AP-1 [K04448]
TP53 (115855875): tumor protein p53 [K04451]
AKT3 (115859512): RAC serine/threonine-protein kinase [K04456; EC 2.7.11.1]
AKT2 (115862431): RAC serine/threonine-protein kinase [K04456; EC 2.7.11.1]
AKT1 (115867161): RAC serine/threonine-protein kinase [K04456; EC 2.7.11.1]
MAP3K14 (115848310): mitogen-activated protein kinase kinase kinase 14 [K04466; EC 2.7.11.25]
CHUK (115857890): inhibitor of nuclear factor kappa-B kinase subunit alpha [K04467; EC 2.7.11.10]
NFKB2 (115857938): nuclear factor of kappa light polypeptide gene enhancer in B-cells 2 [K04469]
CCND1 (115840411): G1/S-specific cyclin-D1 [K04503]
STAT3 (115843678): signal transducer and activator of transcription 3 [K04692]
IRF9 (115852145): interferon regulatory factor 9 [K04693]
BID (115841122): BH3 interacting domain death agonist [K04726]
MYD88 (115838903): myeloid differentiation primary response protein MyD88 [K04729]
IRAK1 (115849301): interleukin-1 receptor-associated kinase 1 [K04730; EC 2.7.11.1]
IRAK4 (115841424): interleukin-1 receptor-associated kinase 4 [K04733; EC 2.7.11.1]
NFKBIA (115852219): (RefSeq) NF-kappa-B inhibitor alpha [K04734]
RELA (115840531): transcription factor p65 [K04735]
IFNAR1 (115865777): interferon receptor 1 [K05130]
IFNAR2 (115865775): interferon receptor 2 [K05131]
IL6 (115853602): interleukin 6 [K05405]
TBK1 (115858506): (RefSeq) serine/threonine-protein kinase TBK1 [K05410; EC 2.7.11.10]
IRF3 (115849073): (RefSeq) interferon regulatory factor 3 isoform X1 [K05411]
115839003: interferon alpha-1 [K05414]
132597485: interferon alpha-4-like [K05414]
132597487: interferon alpha-1-like [K05414]
IFNB1 (115844022): interferon beta [K05415]
TAP1 (115844183): ATP-binding cassette, subfamily B (MDR/TAP), member 2 [K05653; EC 7.4.2.14]
TAP2 (115844182): ATP-binding cassette, subfamily B (MDR/TAP), member 3 [K05654; EC 7.4.2.14]
ITGAL (115861200): integrin alpha L [K05718]
LYN (115855009): (RefSeq) tyrosine-protein kinase Lyn isoform X1 [K05854; EC 2.7.10.2]
SYK (115840080): spleen tyrosine kinase [K05855; EC 2.7.10.2]
PLCG2 (115856762): (RefSeq) 1-phosphatidylinositol 4,5-bisphosphate phosphodiesterase gamma-2 [K05859; EC 3.1.4.11]
115839923: recombining binding protein suppressor of hairless [K06053]
RBPJL (115845542): recombining binding protein suppressor of hairless [K06053]
HES1 (115855337): hairy and enhancer of split 1 [K06054]
SNW1 (115839756): SNW domain-containing protein 1 [K06063]
NCOR2 (115855187): nuclear receptor co-repressor 2 [K06065]
HDAC1 (115860788): histone deacetylase 1/2 [K06067; EC 3.5.1.98]
HDAC2 (115866906): histone deacetylase 1/2 [K06067; EC 3.5.1.98]
CD44 (115857549): (RefSeq) CD44 antigen isoform X1 [K06256]
CD3D (115842830): T-cell surface glycoprotein CD3 delta chain [K06450]
CD3G (115842841): T-cell surface glycoprotein CD3 gamma chain [K06452]
CD247 (115863095): CD3Z antigen, zeta polypeptide [K06453]
CD19 (115861141): B-lymphocyte antigen CD19 [K06465]
ICAM1 (115865182): (RefSeq) intercellular adhesion molecule 1 [K06490]
CD58 (115859802): CD58 antigen [K06492]
RB1 (115866627): retinoblastoma-associated protein [K06618]
E2F3 (115866097): transcription factor E2F3 [K06620]
CDKN1B (115844405): cyclin-dependent kinase inhibitor 1B [K06624]
CDKN1A (115860762): cyclin-dependent kinase inhibitor 1A [K06625]
CCNE2 (115856548): G1/S-specific cyclin-E1 [K06626]
CCNE1 (115862540): G1/S-specific cyclin-E1 [K06626]
CCNA2 (115857154): cyclin-A [K06627]
CCNA1 (115866708): cyclin-A [K06627]
MDM2 (115858475): (RefSeq) E3 ubiquitin-protein ligase Mdm2 [K06643; EC 2.3.2.27]
ADRM1 (115844479): 26S proteasome regulatory subunit N13 [K06691]
115849437: BOLA class I histocompatibility antigen, alpha chain BL3-7-like isoform X1 [K06751]
IKBKB (115840814): inhibitor of nuclear factor kappa-B kinase subunit beta [K07209; EC 2.7.11.10]
IKBKG (115850280): inhibitor of nuclear factor kappa-B kinase subunit gamma [K07210]
IKBKE (115861762): inhibitor of nuclear factor kappa-B kinase subunit epsilon [K07211; EC 2.7.11.10]
BTK (115843941): Bruton agammaglobulinemia tyrosine kinase [K07370; EC 2.7.10.2]
BLNK (115857829): B-cell linker protein [K07371]
VIM (115840005): vimentin [K07606]
115850309: beta-2-microglobulin [K08055]
B2M (115850541): beta-2-microglobulin [K08055]
PDIA3 (115845136): (RefSeq) protein disulfide-isomerase A3 [K08056; EC 5.3.4.1]
CALR (115865280): calreticulin [K08057]
TAPBP (115860836): TAP binding protein (tapasin) [K08058]
115844869: cytochrome c-like [K08738]
RUNX3 (115862426): runt-related transcription factor 3 [K09279]
E2F2 (115862873): transcription factor E2F2 [K09389]
IRF7 (115849550): interferon regulatory factor 7 [K09447]
TRAF5 (115861808): TNF receptor-associated factor 5 [K09849]
DDB2 (115857474): DNA damage-binding protein 2 [K10140]
CCND2 (115841069): G1/S-specific cyclin-D2 [K10151]
CCND3 (115860702): G1/S-specific cyclin-D3 [K10152]
TLR2 (115864496): (RefSeq) toll-like receptor 2 [K10159]
NEDD4 (115864771): (RefSeq) E3 ubiquitin-protein ligase NEDD4 isoform X1 [K10591; EC 2.3.2.26]
SEM1 (115853675): (RefSeq) 26S proteasome complex subunit SEM1 isoform X1 [K10881]
JAK1 (115858221): Janus kinase 1 [K11217; EC 2.7.10.2]
JAK3 (115865389): Janus kinase 3 [K11218; EC 2.7.10.2]
TYK2 (115865188): non-receptor tyrosine-protein kinase TYK2 [K11219; EC 2.7.10.2]
STAT1 (115847682): signal transducer and activator of transcription 1 [K11220]
STAT2 (115858596): signal transducer and activator of transcription 2 [K11221]
SIN3A (115862774): paired amphipathic helix protein Sin3a [K11644]
USP7 (115867634): ubiquitin carboxyl-terminal hydrolase 7 [K11838; EC 3.4.19.12]
TNFAIP3 (115851401): tumor necrosis factor, alpha-induced protein 3 [K11859; EC 3.4.19.12]
ISG15 (115866699): ubiquitin cross-reactive protein [K12159]
RIGI (115840163): ATP-dependent RNA helicase DDX58 [K12646; EC 5.6.2.6]
CXCL10 (115864344): (RefSeq) C-X-C motif chemokine 10 [K12671]
BAK1 (115860821): Bcl-2 homologous antagonist/killer [K14021]
OAS2 (115855331): 2'-5'-oligoadenylate synthetase [K14216; EC 2.7.7.84]
EIF2AK2 (115854122): eukaryotic translation initiation factor 2-alpha kinase 2 [K16195; EC 2.7.11.1]
BCL2L11 (115850040): Bcl-2-like protein 11 [K16341]
E2F1 (115839325): transcription factor E2F1 [K17454]
SAP30L (115840805): histone deacetylase complex subunit SAP30 [K19202]
SAP30 (115864974): histone deacetylase complex subunit SAP30 [K19202]
TAPBPL (115841042): tapasin-related protein [K28445]
